L-rhamnose degradation in Cricetibacter osteomyelitidis

Class: Carbohydrate degradation. Proteins placed by automatic annotation (unreviewed entries).

Sub-pathway: glycerone phosphate from L-rhamnose
Step 1 of 3: L-rhamnose isomerase (EC 5.3.1.14). Genes: rhaA (EDC44_11925, A0A4R2SSU2)
  L-rhamnopyranose = L-rhamnulose [RHEA:23160]
Step 2 of 3: rhamnulokinase (EC 2.7.1.5). Genes: rhaB (EDC44_11924, A0A4R2SXP3)
  L-rhamnulose + ATP = L-rhamnulose 1-phosphate + ADP + H(+) [RHEA:20117]
Step 3 of 3: rhamnulose-1-phosphate aldolase (EC 4.1.2.19). Genes: rhaD (EDC44_11926, A0A4R2T8B5)
  L-rhamnulose 1-phosphate = (S)-lactaldehyde + dihydroxyacetone phosphate [RHEA:19689]
